A KEGG organism pathway
Organism: Rhizobium sullae (Prokaryotes > Bacteria > Alphaproteobacteria > Rhizobium)
The steps and any description are KEGG's general ones. This genome's genes are matched to them by orthology.

Reaction sequence 1
(1) L-Tyrosine <=> 3-(4-Hydroxyphenyl)pyruvate. L-Tyrosine + 2-Oxoglutarate <=> 3-(4-Hydroxyphenyl)pyruvate + L-Glutamate (R00734, EC 2.6.1.1, 2.6.1.9). Catalysed by aspartate aminotransferase: N2599_11145, N2599_32715, N2599_36790; histidinol-phosphate aminotransferase: N2599_04075, hisC (N2599_16225).
(2) 3-(4-Hydroxyphenyl)pyruvate => Homogentisate. 3-(4-Hydroxyphenyl)pyruvate + Oxygen <=> Homogentisate + CO2 (R02521, EC 1.13.11.27). Catalysed by 4-hydroxyphenylpyruvate dioxygenase: hppD (N2599_22965).
(3) Homogentisate => 4-Maleylacetoacetate. Homogentisate + Oxygen <=> 4-Maleylacetoacetate (R02519, EC 1.13.11.5). Catalysed by homogentisate 1,2-dioxygenase: hmgA (N2599_22885).
(4) 4-Maleylacetoacetate <=> 4-Fumarylacetoacetate (R03181, EC 5.2.1.2). Catalysed by maleylacetoacetate isomerase: maiA (N2599_22875).
(5) 4-Fumarylacetoacetate => Acetoacetate + Fumarate. Acetoacetate + Fumarate <=> 4-Fumarylacetoacetate + H2O (R01364, EC 3.7.1.2). Catalysed by fumarylacetoacetate (FAA) hydrolase: N2599_22880.

Further reactions
- 3,4-Dihydroxy-L-phenylalanine => Dopamine. 3,4-Dihydroxy-L-phenylalanine <=> Dopamine + CO2 (R02080, EC 4.1.1.28). Catalysed by aromatic-L-amino-acid/L-tryptophan decarboxylase: N2599_26270.
- L-Tyrosine => Tyramine. L-Tyrosine <=> Tyramine + CO2 (R00736, EC 4.1.1.28). Catalysed by aromatic-L-amino-acid/L-tryptophan decarboxylase: N2599_26270.
- Tyramine => 4-Hydroxyphenylacetaldehyde. Tyramine + H2O + Oxygen <=> 4-Hydroxyphenylacetaldehyde + Ammonia + Hydrogen peroxide (R02382, EC 1.4.3.4). Catalysed by monoamine oxidase: N2599_14680.
- 3-Fumarylpyruvate => Pyruvate + Fumarate. 3-Fumarylpyruvate + H2O <=> Fumarate + Pyruvate (R01085, EC 3.7.1.20). Catalysed by fumarylpyruvate hydrolase: N2599_06895.
- 4-Hydroxyphenylacetaldehyde => 4-Hydroxyphenylethanol. 4-Hydroxyphenylethanol + NAD+ <=> 4-Hydroxyphenylacetaldehyde + NADH + H+ (R04304, EC 1.1.1.90). Catalysed by aryl-alcohol dehydrogenase: N2599_35980.
- 2,4-Dihydroxyhept-2-enedioate => Succinate semialdehyde. Succinate semialdehyde + Pyruvate <=> 2,4-Dihydroxyhept-2-enedioate (R01647, EC 4.1.2.52). Catalysed by 4-hydroxy-2-oxoheptanedioate aldolase: N2599_24720.
- Succinate semialdehyde => Succinate. Succinate semialdehyde + NAD+ + H2O <=> Succinate + NADH + H+ (R00713, EC 1.2.1.16). Catalysed by succinate-semialdehyde dehydrogenase / glutarate-semialdehyde dehydrogenase: N2599_13505, N2599_18770, N2599_27795, N2599_34310.
- Succinate semialdehyde => Succinate. Succinate semialdehyde + NADP+ + H2O <=> Succinate + NADPH + H+ (R00714, EC 1.2.1.16, 1.2.1.79). Catalysed by succinate-semialdehyde dehydrogenase / glutarate-semialdehyde dehydrogenase: N2599_13505, N2599_18770, N2599_27795, N2599_34310.
- Dopamine => 3,4-Dihydroxyphenylacetaldehyde. Dopamine + H2O + Oxygen <=> 3,4-Dihydroxyphenylacetaldehyde + Ammonia + Hydrogen peroxide (R04300, EC 1.4.3.4). Catalysed by monoamine oxidase: N2599_14680.
- 3-Methoxytyramine => 3-Methoxy-4-hydroxyphenylacetaldehyde. 3-Methoxytyramine + H2O + Oxygen <=> 3-Methoxy-4-hydroxyphenylacetaldehyde + Hydrogen peroxide + Ammonia (R04890, EC 1.4.3.4). Catalysed by monoamine oxidase: N2599_14680.
- L-Noradrenaline => 3,4-Dihydroxymandelaldehyde. L-Noradrenaline + H2O + Oxygen <=> 3,4-Dihydroxymandelaldehyde + Ammonia + Hydrogen peroxide (R02532, EC 1.4.3.4). Catalysed by monoamine oxidase: N2599_14680.
- L-Normetanephrine => 3-Methoxy-4-hydroxyphenylglycolaldehyde. L-Normetanephrine + H2O + Oxygen <=> 3-Methoxy-4-hydroxyphenylglycolaldehyde + Ammonia + Hydrogen peroxide (R04893, EC 1.4.3.4). Catalysed by monoamine oxidase: N2599_14680.
- L-Adrenaline => 3,4-Dihydroxymandelaldehyde. L-Adrenaline + H2O + Oxygen <=> 3,4-Dihydroxymandelaldehyde + Methylamine + Hydrogen peroxide (R02919, EC 1.4.3.4). Catalysed by monoamine oxidase: N2599_14680.
- L-Metanephrine => 3-Methoxy-4-hydroxyphenylglycolaldehyde. L-Metanephrine + H2O + Oxygen <=> 3-Methoxy-4-hydroxyphenylglycolaldehyde + Hydrogen peroxide + Methylamine (R04894, EC 1.4.3.4). Catalysed by monoamine oxidase: N2599_14680.
- 3,4-Dihydroxyphenylethyleneglycol <=> 3,4-Dihydroxymandelaldehyde. 3,4-Dihydroxyphenylethyleneglycol + NAD+ <=> 3,4-Dihydroxymandelaldehyde + NADH + H+ (R04880, EC 1.1.1.1). Catalysed by alcohol dehydrogenase: N2599_03315; S-(hydroxymethyl)glutathione dehydrogenase / alcohol dehydrogenase: N2599_08070, N2599_31065; alcohol dehydrogenase, propanol-preferring: N2599_03315, adhP (N2599_25940), N2599_26145.

Name of this pathway: Tyrosine metabolism - Rhizobium sullae
KEGG pathway rsul00350
Class: Metabolism > Amino acid metabolism
